TRNA-queuosine biosynthesis in Alteromonas naphthalenivorans

Class: tRNA modification. Proteins placed by automatic annotation (unreviewed entries).

Member: preQ1 synthase (EC 1.7.1.13). Genes: queF (ambt_13795, F5Z4L8)
  7-aminomethyl-7-carbaguanine + 2 NADP(+) = 7-cyano-7-carbaguanine + 2 NADPH + 3 H(+) [RHEA:13409]
Member: tRNA-guanosine(34) preQ1 transglycosylase (EC 2.4.2.29). Genes: tgt (ambt_03800, F5ZAV0)
  7-aminomethyl-7-carbaguanine + guanosine(34) in tRNA = 7-aminomethyl-7-carbaguanosine(34) in tRNA + guanine [RHEA:24104]
Member: S-adenosylmethionine:tRNA ribosyltransferase-isomerase (EC 2.4.99.17). Genes: queA (ambt_03795, F5ZAU9)
  7-aminomethyl-7-carbaguanosine(34) in tRNA + S-adenosyl-L-methionine = epoxyqueuosine(34) in tRNA + adenine + L-methionine + 2 H(+) [RHEA:32155]
Member: epoxyqueuosine reductase (EC 1.17.99.6). Genes: queG (ambt_19890, F5Z6F6)
  epoxyqueuosine(34) in tRNA + AH2 = queuosine(34) in tRNA + A + H2O [RHEA:32159]
